Pathway: Sulfur metabolism - Deinococcus sp. AJ005
KEGG pathway dein00920
Organism: Deinococcus sp. AJ005 (Prokaryotes > Bacteria > Deinococcota > Deinococcus)
Projected from a reference pathway through KEGG orthologs, so not all of it need apply to this organism.
Class: Metabolism > Energy metabolism

Sulfur is an essential element for life and the metabolism of organic sulfur compounds plays an important role in the global sulfur cycle. Sulfur occurs in various oxidation states ranging from +6 in sulfate to -2 in sulfide (H2S). Sulfate reduction can occur in both an energy consuming assimilatory pathway and an energy producing dissimilatory pathway. The assimilatory pathway, which is found in a wide range of organisms, produces reduced sulfur compounds for the biosynthesis of S-containing amino acids and does not lead to direct excretion of sulfide. In the dissimilatory pathway, which is restricted to obligatory anaerobic bacterial and archaeal lineages, sulfate (or sulfur) is the terminal electron acceptor of the respiratory chain producing large quantities of inorganic sulfide. Both pathways start from the activation of sulfate by reaction with ATP to form adenylyl sulfate (APS). In the assimilatory pathway APS is converted to 3'-phosphoadenylyl sulfate (PAPS) and then reduced to sulfite, and sulfite is further reduced to sulfide by the assimilatory sulfite reductase. In the dissimilatory pathway APS is directly reduced to sulfite, and sulfite is further reduced to sulfide by the dissimilatory sulfite reductase. The capacity for oxidation of sulfur is quite widespread among bacteria and archaea, comprising phototrophs and chemolithoautotrophs. The SOX (sulfur-oxidation) system is a well-known sulfur oxidation pathway and is found in both photosynthetic and non-photosynthetic sulfur-oxidizing bacteria. Green sulfur bacteria and purple sulfur bacteria carry out anoxygenic photosynthesis with reduced sulfur compounds such as sulfide and elemental sulfur, as well as thiosulfate (in some species with the SOX system), as the electron donor for photoautotrophic growth. In some chemolithoautotrophic sulfur oxidizers (such as Thiobacillus denitrificans), it has been suggested that dissimilatory sulfur reduction enzymes operate in the reverse direction, forming a sulfur oxidation pathway from sulfite to APS and then to sulfate.

## Assimilatory sulfate reduction, sulfate => H2S (module M00176, complete in this genome)
(1) Sulfate <=> Adenylyl sulfate. ATP + Sulfate <=> Diphosphate + Adenylyl sulfate (R00529, EC 2.7.7.4). Catalysed by sulfate adenylyltransferase: sat (DAAJ005_15465).
(2) Adenylyl sulfate => 3'-Phosphoadenylyl sulfate. ATP + Adenylyl sulfate <=> ADP + 3'-Phosphoadenylyl sulfate (R00509, EC 2.7.1.25). Catalysed by adenylylsulfate kinase: cysC (DAAJ005_15455).
(3) 3'-Phosphoadenylyl sulfate => Sulfite. Thioredoxin + 3'-Phosphoadenylyl sulfate <=> Thioredoxin disulfide + Sulfite + Adenosine 3',5'-bisphosphate (R02021, EC 1.8.4.8). Catalysed by phosphoadenosine phosphosulfate reductase: DAAJ005_15460.
(4) Sulfite <=> Hydrogen sulfide. Hydrogen sulfide + 6 Oxidized ferredoxin + 3 H2O <=> Sulfite + 6 Reduced ferredoxin + 6 H+ (R00859, EC 1.8.7.1). Catalysed by sulfite reductase (ferredoxin): DAAJ005_15450.

## Further reactions
- 3-(Methylthio)propanoyl-CoA => 3-(Methylthio)acryloyl-CoA. 3-(Methylthio)propanoyl-CoA + Acceptor <=> 3-(Methylthio)acryloyl-CoA + Reduced acceptor (R11130, EC 1.3.99.41). Catalysed by 3-(methylsulfanyl)propanoyl-CoA dehydrogenase: DAAJ005_02440.
- O-Acetyl-L-serine + Hydrogen sulfide => L-Cysteine. O-Acetyl-L-serine + Hydrogen sulfide <=> L-Cysteine + Acetate (R00897, EC 2.5.1.47). Catalysed by cysteine synthase: cysK (DAAJ005_17935).
- Thiosulfate => Tetrathionate. 2 Thiosulfate + Decylubiquinone <=> Tetrathionate + Decylubiquinol (R07177, EC 1.8.5.2). Catalysed by thiosulfate dehydrogenase (quinone) large subunit: DAAJ005_10240.
- 3'-Phosphoadenylyl sulfate => Adenylyl sulfate. 3'-Phosphoadenylyl sulfate + H2O <=> Adenylyl sulfate + Orthophosphate (R00508, EC 3.1.3.7). Catalysed by bifunctional oligoribonuclease and PAP phosphatase NrnA: DAAJ005_06170.
- Thiosulfate => Sulfite. Thiosulfate + Cyanide ion <=> Sulfite + Thiocyanate (R01931, EC 2.8.1.1). Catalysed by thiosulfate/3-mercaptopyruvate sulfurtransferase: DAAJ005_04330, DAAJ005_17605.
- L-Homoserine => O-Succinyl-L-homoserine. Succinyl-CoA + L-Homoserine <=> CoA + O-Succinyl-L-homoserine (R01777, EC 2.3.1.46). Catalysed by homoserine O-acetyltransferase/O-succinyltransferase: DAAJ005_00420, DAAJ005_14815, DAAJ005_01455.
- Alkanesulfonate => Sulfite. Alkanesulfonate + Reduced FMN + Oxygen <=> Aldehyde + FMN + Sulfite + H2O (R07210, EC 1.14.14.5). Catalysed by alkanesulfonate monooxygenase: DAAJ005_13015.
- Methanesulfonic acid => Sulfite. Methanesulfonic acid + Reduced FMN + Oxygen <=> FMN + Sulfite + H2O + Formaldehyde (R10206, EC 1.14.14.34, 1.14.14.5). Catalysed by alkanesulfonate monooxygenase: DAAJ005_13015.

## Modules complete in this genome
- Assimilatory sulfate reduction, sulfate => H2S (M00176)
